Polypeptide chain elongation in Bizionia argentinensis JUB59

Class: Protein biosynthesis. Proteins placed by automatic annotation (unreviewed entries).

Other members. Genes: efp (BZARG_141, G2E9D0)
